AGORA2 Paeniclostridium sordellii R32977: Folate metabolism
Organism: Paeniclostridium sordellii R32977
23 reactions and 17 genes.
Reactions are grouped by the subsystem they have in other AGORA2 strains.

reaction | equation | compartment | EC | gene rule | PMID
4-amino-4-deoxychorismate synthase | chorismate + L-glutamine => 4-amino-4-deoxychorismate + L-glutamate | cytoplasm | 2.6.1.85 | Paeniclostridium_sordellii_R32977__.RAST.CDS.646 or Paeniclostridium_sordellii_R32977__.RAST.CDS.235 or Paeniclostridium_sordellii_R32977__.RAST.CDS.234 | -
4-aminobenzoate synthase | 4-amino-4-deoxychorismate => 4-Aminobenzoate + H+ + Pyruvate | cytoplasm | 4.1.3.38 | Paeniclostridium_sordellii_R32977__.RAST.CDS.233 | -
dihydropteroate synthase | 2-Amino-4-hydroxy-6-hydroxymethyl-7,8-dihydropteridine + 4-Aminobenzoate => Dihydropteroate + H2O | cytoplasm | 2.5.1.15 | Paeniclostridium_sordellii_R32977__.RAST.CDS.230 | -
dihydrofolate synthase | ATP + Dihydropteroate + L-glutamate => ADP + 7,8-Dihydrofolate + H+ + phosphate | cytoplasm | 6.3.2.12 | Paeniclostridium_sordellii_R32977__.RAST.CDS.2800 and Paeniclostridium_sordellii_R32977__.RAST.CDS.2800 | -
dihydrofolate reductase | 7,8-Dihydrofolate + NADP+ <=> Folate + NADPH | cytoplasm | 1.5.1.3 | Paeniclostridium_sordellii_R32977__.RAST.CDS.538 | -
Dihydrofolate Reductase | 7,8-Dihydrofolate + H+ + NADPH <=> NADP+ + 5,6,7,8-Tetrahydrofolate | cytoplasm | 1.5.1.3 | Paeniclostridium_sordellii_R32977__.RAST.CDS.538 | -
TetrahydrofolateL-glutamate gamma-ligase (ADP-forming) | ATP + L-glutamate + 5,6,7,8-Tetrahydrofolate => ADP + H+ + phosphate + Tetrahydrofolyl-[Glu](2) | cytoplasm | 6.3.2.17 | Paeniclostridium_sordellii_R32977__.RAST.CDS.2800 and Paeniclostridium_sordellii_R32977__.RAST.CDS.2800 | -
Formate-Tetrahydrofolate Ligase | ATP + Formate + 5,6,7,8-Tetrahydrofolate => 10-Formyltetrahydrofolate + ADP + phosphate | cytoplasm | 6.3.2.17 | Paeniclostridium_sordellii_R32977__.RAST.CDS.2958 | -
Folylpolyglutamate Synthetase (10Fthf) | 10-Formyltetrahydrofolate + ATP + 4 L-glutamate => 10-formyltetrahydrofolate-[Glu](5) + ADP + 3 H2O + H+ + phosphate | cytoplasm | 6.3.2.17 | Paeniclostridium_sordellii_R32977__.RAST.CDS.2800 and Paeniclostridium_sordellii_R32977__.RAST.CDS.2800 | -
Methenyltetrahydrofolate Cyclohydrolase | H2O + 5,10-Methenyltetrahydrofolate <=> 10-Formyltetrahydrofolate + H+ | cytoplasm | 3.5.4.9 | Paeniclostridium_sordellii_R32977__.RAST.CDS.2958 or (Paeniclostridium_sordellii_R32977__.RAST.CDS.2960 and Paeniclostridium_sordellii_R32977__.RAST.CDS.2960) | -
Glutamate formiminotransferase (EC 2.1.2.5) @ Glutamate formyltransferase | 5-Formiminotetrahydrofolate + L-glutamate <=> N-Formimidoyl-L-glutamate + H+ + 5,6,7,8-Tetrahydrofolate | cytoplasm | 2.1.2.5 | Paeniclostridium_sordellii_R32977__.RAST.CDS.1067 | -
dihydropteroate synthase | 2-Amino-4-hydroxy-6-hydroxymethyl-7,8-dihydropteridine diphosphate + 4-Aminobenzoate => Dihydropteroate + Diphosphate | cytoplasm | 2.5.1.15 | Paeniclostridium_sordellii_R32977__.RAST.CDS.230 | -
alkaline phosphatase (Dihydroneopterin) | 7,8-dihydroneopterin 3-triphosphate(4-) + 3 H2O => Dihydroneopterin + 2 H+ + 3 phosphate | cytoplasm | 3.1.3.1 | - | -
dihydroneopterin aldolase | Dihydroneopterin => 2-Amino-4-hydroxy-6-hydroxymethyl-7,8-dihydropteridine + glycolaldehyde | cytoplasm | 4.1.2.25 | Paeniclostridium_sordellii_R32977__.RAST.CDS.229 | -
2-amino-4-hydroxy-6-hydroxymethyldihydropteridine diphosphokinase | 2-Amino-4-hydroxy-6-hydroxymethyl-7,8-dihydropteridine + ATP => 2-Amino-4-hydroxy-6-hydroxymethyl-7,8-dihydropteridine diphosphate + AMP + H+ | cytoplasm | 2.7.6.3 | Paeniclostridium_sordellii_R32977__.RAST.CDS.228 | -
Formiminotetrahydrofolate Cyclodeaminase (Ec 4.3.1.4) | 5-Formiminotetrahydrofolate + 2 H+ <=> 5,10-Methenyltetrahydrofolate + Ammonium | cytoplasm | 3.2.1.18 | Paeniclostridium_sordellii_R32977__.RAST.CDS.2959 or Paeniclostridium_sordellii_R32977__.RAST.CDS.1065 | -
Methylenetetrahydrofolate Dehydrogenase (NADP) | 5,10-Methylenetetrahydrofolate + NADP+ <=> 5,10-Methenyltetrahydrofolate + NADPH | cytoplasm | 1.5.1.5 | Paeniclostridium_sordellii_R32977__.RAST.CDS.2960 and Paeniclostridium_sordellii_R32977__.RAST.CDS.2960 | -
5-Formethyltetrahydrofolate Cyclo-Ligase | 5-formyltetrahydrofolate(2-) + ATP => ADP + 5,10-Methenyltetrahydrofolate + phosphate | cytoplasm | 6.3.3.2 | Paeniclostridium_sordellii_R32977__.RAST.CDS.3371 | -
methylenetetrahydrofolate reductase NADPH2 | 5-Methyltetrahydrofolate + NADP+ <=> 2 H+ + 5,10-Methylenetetrahydrofolate + NADPH | cytoplasm | 1.5.1.20 | Paeniclostridium_sordellii_R32977__.RAST.CDS.2962 | -
GTP 7, 8-8, 9-Dihydrolase | GTP + H2O => Formamidopyrimidine nucleoside triphosphate | cytoplasm | 3.5.4.16 | Paeniclostridium_sordellii_R32977__.RAST.CDS.231 | -
Formamidopyrimidine Nucleoside Triphosphate 7, 8-8, 9-Dihydrolase | Formamidopyrimidine nucleoside triphosphate + H2O => 2,5-Diaminopyrimidine nucleoside triphosphate + Formate + H+ | cytoplasm | 3.5.4.16 | Paeniclostridium_sordellii_R32977__.RAST.CDS.231 | -
GTP 7, 8-8, 9-Dihydrolase | 2,5-Diaminopyrimidine nucleoside triphosphate => 2,5-Diamino-6-(5-triphosphoryl-3,4-trihydroxy-2-oxopentyl)- amino-4-oxopyrimidine | cytoplasm | 3.5.4.16 | Paeniclostridium_sordellii_R32977__.RAST.CDS.231 | -
2-Amino-4-Hydroxy-6- (Erythro-1, 2, 3-Trihydroxypropyl) Dihydropteridine Triphosphate 7, 8-8, 9-Dihydrolase | 7,8-dihydroneopterin 3-triphosphate(4-) + H2O => 2,5-Diamino-6-(5-triphosphoryl-3,4-trihydroxy-2-oxopentyl)- amino-4-oxopyrimidine | cytoplasm | 3.5.4.16 | Paeniclostridium_sordellii_R32977__.RAST.CDS.231 | -